RNA polymerase in Allobaculum mucilyticum 128

Genome GCF_022701195.1 (Erysipelotrichia); 7 of 16 orthologous groups present.

- RpoA, DNA-directed RNA polymerase, alpha subunit/40 kD subunit (COG0202): KWG62_RS08125 (WP_230226637.1, 319 aa), KWG62_RS08775 (WP_230228249.1, 315 aa)
- RpoB, DNA-directed RNA polymerase, beta subunit/140 kD subunit (COG0085): KWG62_RS08570 (WP_230227428.1, 1415 aa)
- RpoC, DNA-directed RNA polymerase, beta' subunit/160 kD subunit (COG0086): KWG62_RS08575 (WP_230227430.1, 1304 aa)
- RpoD, DNA-directed RNA polymerase, sigma subunit (sigma70/sigma32) (COG0568): KWG62_RS02130 (WP_230227534.1, 399 aa), KWG62_RS12710 (WP_230225671.1, 421 aa)
- RpoE, DNA-directed RNA polymerase specialized sigma subunit, sigma24 family (COG1595): KWG62_RS03035 (WP_230227787.1, 165 aa), KWG62_RS06190 (WP_230225724.1, 157 aa), KWG62_RS09455 (WP_230226525.1, 173 aa), KWG62_RS10215 (WP_230226786.1, 162 aa)
- RpoE, DNA-directed RNA polymerase, delta subunit (COG3343): KWG62_RS06275 (WP_230225739.1, 113 aa)
- RPC10, DNA-directed RNA polymerase, subunit RPC12/RpoP, contains C4-type Zn-finger (COG1996): KWG62_RS00170 (WP_230225594.1, 364 aa), KWG62_RS07215 (WP_230225963.1, 373 aa)
Not found in this genome: RpoEps (COG5503), RpoF (COG1460), RpoN (COG1508), RpoZ (COG1758), FliA (COG1191), RPB5 (COG2012), RPB7 (COG1095), RPB9 (COG1594), RPB11 (COG1761)
